Organism: Parerythrobacter jejuensis. Proteins placed by automatic annotation (unreviewed entries).

Sub-pathway: iminoaspartate from L-aspartate (oxidase route)
Step 1 of 1: L-aspartate oxidase (EC 1.4.3.16). Genes: nadB (GRI94_05165, A0A845ANM0)
  L-aspartate + O2 = iminosuccinate + H2O2 [RHEA:25876]

Sub-pathway: quinolinate from L-kynurenine
Step 2 of 3: kynureninase (EC 3.7.1.3). Genes: kynU (GRI94_02730, A0A845AWE6)
  L-kynurenine + H2O = anthranilate + L-alanine + H(+) [RHEA:16813]
  3-hydroxy-L-kynurenine + H2O = 3-hydroxyanthranilate + L-alanine + H(+) [RHEA:25143]

Sub-pathway: quinolinate from iminoaspartate
Step 1 of 1: quinolinate synthase (EC 2.5.1.72). Genes: nadA (GRI94_06480, A0A845ARE2)
  iminosuccinate + dihydroxyacetone phosphate = quinolinate + phosphate + 2 H2O + H(+) [RHEA:25888]

Sub-pathway: nicotinate D-ribonucleotide from quinolinate
Step 1 of 1: nicotinate-nucleotide diphosphorylase (carboxylating) (EC 2.4.2.19). Genes: nadC (GRI94_04130, A0A845ATX7)
  nicotinate beta-D-ribonucleotide + CO2 + diphosphate = quinolinate + 5-phospho-alpha-D-ribose 1-diphosphate + 2 H(+) [RHEA:12733]

Sub-pathway: deamido-NAD(+) from nicotinate D-ribonucleotide
Step 1 of 1: nicotinate-nucleotide adenylyltransferase (EC 2.7.7.18). Genes: nadD (GRI94_03600, A0A845AWW0)
  nicotinate beta-D-ribonucleotide + ATP + H(+) = deamido-NAD(+) + diphosphate [RHEA:22860]

Sub-pathway: NAD(+) from deamido-NAD(+) (L-Gln route)
Step 1 of 1: NAD(+) synthase (glutamine-hydrolyzing) (EC 6.3.5.1). Genes: nadE (GRI94_13250, A0A845AVG6)
  deamido-NAD(+) + L-glutamine + ATP + H2O = L-glutamate + AMP + diphosphate + NAD(+) + H(+) [RHEA:24384]

Pathway: NAD(+) biosynthesis (cofactor biosynthesis) in Parerythrobacter jejuensis.
